Glycosylphosphatidylinositol-anchor biosynthesis in Kyrpidia spormannii

Class: Glycolipid biosynthesis. Proteins placed by automatic annotation (unreviewed entries).

Other members. Genes: CVV65_09035 (A0A2K8N8V9)
